EMBL GEMs Lactococcus piscium MKFS47, a genome-scale metabolic model of Lactococcus piscium MKFS47: subsystems with one or two reactions
The model file names no subsystems; reactions are grouped by the subsystem or pathway that their identifiers have in BiGG, VMH, KEGG or MetaCyc, so a group may be only a fragment of its pathway.

Benzoate degradation
- CoA + 3-Oxoadipyl-CoA -> Acetyl-CoA + Succinyl-CoA in the cytosol. 3-oxoadipyl-CoA thiolase (EC 2.3.1.174), encoded by WP_082095392.1.

Carbohydrate Metabolism
- (S)-2-Acetolactate + H+ -> CO2 + R Acetoin in the cytosol. Acetolactate decarboxylase (EC 4.1.1.5), encoded by WP_047915502.1.

Vitamins & Cofactor Biosynthesis
- Acyl carrier protein + H2O -> Apoprotein + H+ + Pantetheine 4'-phosphate in the cytosol. [acyl-carrier-protein] phosphodiesterase (EC 3.1.4.14), encoded by WP_047914578.1.

Pyruvate Met
- Acetyl phosphate + H2O -> Acetate + H+ + Phosphate in the cytosol. Acylphosphatase (2) (EC 3.6.1.7), encoded by WP_047915153.1.

Nucleotides
- DAMP + DATP <-> 2 DADP in the cytosol. Adenylate kinase (d form), encoded by WP_047914745.1.

Purine metabolism (De novo)
- 5-amino-1-(5-phospho-D-ribosyl)imidazole + ATP + CO2 + H2O -> 5-amino-1-(5-phospho-D-ribosyl)imidazole-4-carboxylate + ADP + 2 H+ + Phosphate in the cytosol. Phosphoribosylaminoimidazole carboxylase  ATP dependent, encoded by WP_047915776.1 and WP_047916611.1.

Redox Metabolism
- Formaldehyde + H2O + NAD+ -> Formate + 2 H+ + NADH in the cytosol. Aldehyde dehydrogenase  formaldehyde  NAD (EC 1.2.1.46), encoded by WP_047914925.1.

Phenylalanine, tyrosine and tryptophan biosynthesis
- Chorismate + Ammonium -> Anthranilate + H+ + H2O + Pyruvate in the cytosol. Anthranilate synthase 2 (EC 4.1.3.27), encoded by WP_047915290.1 and WP_047915291.1.

Glycine, serine and threonine metabolism
- Betaine aldehyde + H2O + NAD+ -> Glycine betaine + 2 H+ + NADH in the cytosol. Betaine-aldehyde dehydrogenase (EC 1.2.1.8), encoded by WP_047914925.1.
- Glycine + H+ + Lipoylprotein -> CO2 + S Aminomethyldihydrolipoylprotein in the cytosol. Glycine-cleavage complex (EC 1.4.4.2), no gene assigned.

Alternate Carbon and Nitrogen source, Amines and Polyamines Metabolism
- Betaine aldehyde + H2O + NADP+ -> Glycine betaine + 2 H+ + NADPH in the cytosol. Betaine-aldehyde dehydrogenase (EC 1.2.1.8), encoded by WP_047914925.1.
- H2O + Choline sulfate -> Choline + H+ + Sulfate in the cytosol. CHOLINE-SULFATASE-RXN (EC 3.1.6.6), encoded by WP_047914981.1.

Nitrogen metabolism
- ATP + CO2 + Ammonium <-> ADP + Carbamoyl phosphate + 2 H+ in the cytosol. Carbamate kinase (EC 2.7.2.2), encoded by WP_047916297.1.

Other Amino Acid Metabolism
- Choline + NAD+ -> Betaine aldehyde + H+ + NADH in the cytosol. Choline dehydrogenase (EC 1.1.1.1), no gene assigned.

Membrane bioenergetics
- 4 H+ [cytosol] + 0.5 O2 [cytosol] + Menaquinol 7 [cytosol] -> H2O [cytosol] + 4 H+ [extracellular space] + Menaquinone 7 [cytosol]. Menauinol oxidase  72 protons, no gene assigned.
- FMN + H+ + NADPH -> NADP+ + Flavin mononucleotide reduced in the cytosol. FMN reductase  NADPH dependent, encoded by WP_047916208.1.

Riboflavin metabolism
- GTP + 3 H2O -> Formate + 2 H+ + Diphosphate + 2 5 Diamino 6 hydroxy 4 5 phosphoribosylamino pyrimidine in the cytosol. GTP cyclohydrolase II, encoded by WP_047915695.1.
- H+ + H2O + 2 5 Diamino 6 hydroxy 4 5 phosphoribosylamino pyrimidine -> 5-Amino-6-(5'-phosphoribosylamino)uracil + Ammonium in the cytosol. Diaminohydroxyphosphoribosylaminopyrimidine deaminase, encoded by WP_047915697.1.

Polyprenyl Metabolism
- Farnesyl diphosphate + 7 Isopentenyl diphosphate -> 7 Diphosphate + All trans Decaprenyl diphosphate in the cytosol. Decaprenyl synthase (EC 2.5.1.91), no gene assigned.
- Isopentenyl diphosphate + All trans Decaprenyl diphosphate -> Diphosphate + Undecaprenyl diphosphate in the cytosol. Undecaprenyl-diphosphate synthase, encoded by WP_047916447.1.

Fatty acid activation
- ATP + CoA + Hexadecanoate (n-C16:0) -> AMP + Palmitoyl-CoA (n-C16:0CoA) + Diphosphate in the cytosol. Fatty acid  CoA ligase  hexadecanoate (EC 6.2.1.3), encoded by WP_047914965.1.

Energy Metabolism
- FADH2 + Menaquinone 8 -> FAD + Menaquinol 8 in the cytosol. Menaquinone:FAD oxidoreductase, no gene assigned.

Fatty acid synthesis
- 3 H+ + Malonyl-[acyl-carrier protein] + 2 NADPH + Octadecanoyl-ACP (n-C18:0ACP) -> Acyl carrier protein + CO2 + H2O + 2 NADP+ + Eicosanoyl-ACP (n-C20:0) in the cytosol. Fatty acid biosynthesis (n-C20:0), no gene assigned.

Fructose and mannose metabolism
- D-Fructose 1-phosphate <-> Dihydroxyacetone phosphate + D-Glyceraldehyde in the cytosol. D Fructose 1 phosphate D glyceraldehyde 3 phosphate lyase (EC 4.1.2.13), encoded by WP_047915311.1 or WP_047915974.1.

Phosphate and sulfur
- O2 + Taurine + Flavin mononucleotide reduced -> FMN + H+ + H2O + Sulfite + Aminoacetaldehyde in the cytosol. FMN dependent monooxygenase  taurine, no gene assigned.

One carbon pool by folate
- 5,6,7,8-Tetrahydrofolate + S Aminomethyldihydrolipoylprotein -> 5,10-Methylenetetrahydrofolate + Ammonium + Dihydrolipolprotein in the cytosol. Glycine cleavage complex (EC 2.1.2.10), no gene assigned.

Glucan Metabolism
- 3 H2O + Beta-1,3/1,4-glucan (Barley, n=4, Glc beta1->3,4 Glc) -> 4 D-Glucose in the cytosol. Glucan hydrolysis by beta-1,4- and beta-1,3 glucosidase, encoded by WP_099046832.1.
- 5 H2O + Beta-1,3/1,4-glucan (Barley, n=6, Glc beta1->3,4 Glc) -> 6 D-Glucose in the cytosol. Glucan hydrolysis by beta-1,4- and beta-1,3 glucosidase, encoded by WP_099046832.1.

Putative Transporters
- 4-Aminobutanoate [cytosol] + L-Glutamate [extracellular space] <-> L-Glutamate [cytosol] + 4-Aminobutanoate [extracellular space]. 4-aminobutyrate/glutamate antiport, encoded by WP_047916299.1.

Glutathione metabolism
- 2 Reduced glutathione + Hydrogen peroxide -> Oxidized glutathione + 2 H2O in the cytosol. Glutathione peridoxase (EC 1.11.1.9), encoded by WP_047915501.1 or WP_047916041.1.

Central Metabolism
- Butanoyl-CoA <-> Isobutyryl-CoA in the cytosol. Isobutyryl-CoA mutase (EC 5.4.99.13), no gene assigned.
- Myo-Inositol + NAD+ -> H+ + NADH + 2-Inosose in the cytosol. Inositol 2-dehydrogenase (EC 1.1.1.18), encoded by WP_047915917.1.

Laminarine Metabolism
- H2O + Laminaribiose -> 2 D-Glucose in the cytosol. Laminaribiase, encoded by WP_099046832.1.

1 2 Propanediol Catabolism
- CoA + NAD+ + Propanal <-> H+ + NADH + Propanoyl-CoA in the cytosol. Methylmalonate-semialdehyde dehydrogenase (propanol) (EC 1.2.1.87), no gene assigned.

Nicotinate and nicotinamide metabolism
- H+ + Nicotinate + 5-Phospho-alpha-D-ribose 1-diphosphate -> Nicotinate D-ribonucleotide + Diphosphate in the cytosol. NAPRTase (EC 2.4.2.11), encoded by WP_047916247.1.

Purine metabolism
- ATP + IDP -> ADP + ITP in the cytosol. Nucleoside diphosphate kinase  ATPIDP (EC 2.7.4.6), encoded by WP_047915678.1.

Biomass and maintenance functions
- ATP + H2O -> ADP + H+ + Phosphate in the cytosol. Nucleoside-triphosphatase (ATP) (EC 3.6.4.9), encoded by WP_047914530.1 or WP_047915007.1 or WP_047915238.1.
- ATP + H2O -> ADP + H+ + Phosphate in the cytosol. ATP maintenance requirement (EC 3.6.1.15, 3.6.1.3, 3.6.1.5), spontaneous (no gene).

Photorespiration/Glyoxylate Degredation
- H+ + Oxalate -> CO2 + Formate in the cytosol. Oxalate decarboxylase (EC 4.1.1.2), no gene assigned.

TCA cycle
- ATP + Bicarbonate + Pyruvate -> ADP + H+ + Oxaloacetate + Phosphate in the cytosol. Pyruvate carboxylase (EC 6.4.1.1), encoded by WP_047915975.1.
- NAD+ + Dihydrolipoamide -> H+ + NADH + Lipoamide in the cytosol. Pyruvate dehydrogenase (dihydrolipoamide dehydrogenase) reversible (EC 1.8.1.4), encoded by WP_047914563.1 or WP_047915214.1.

Gluconeogenesis
- H+ + Pyruvate + Lipoamide -> CO2 + S-Acetyldihydrolipoamide in the cytosol. Pyruvate dehydrogenase (lipoamide) (EC 1.2.4.1), encoded by WP_047915421.1.
- CoA + S-Acetyldihydrolipoamide <-> Acetyl-CoA + Dihydrolipoamide in the cytosol. Pyruvate dehydrogenase (dihydrolipoamide) reversible (EC 2.3.1.12), no gene assigned.

Propanoate metabolism
- ATP + Bicarbonate + Propanoyl-CoA -> ADP + H+ + (S)-Methylmalonyl-CoA + Phosphate in the cytosol. Propionyl-CoA carboxylase (EC 6.4.1.3), no gene assigned.

Vitamins and Cofactor Biosynthesis
- D-4'-Phosphopantothenate + CTP + L-Cysteine -> N-((R)-4-Phosphopantothenoyl)-L-cysteine + CDP + H+ + Phosphate in the cytosol. Phosphopantothenate-cysteine ligase (EC 6.3.2.5), encoded by WP_047915005.1.

Raffinose Metabolism
- H2O + Raffinose -> D-Fructose + Melibiose in the cytosol. Raffinose hydrolyzing enzyme (EC 3.2.1.26), encoded by WP_047915795.1 or WP_082095428.1.

Alternate Carbon source
- H2O + Raffinose -> D-Fructose + Melibiose in the periplasm. Raffinose hydrolase (EC 3.2.1.26), encoded by WP_047915795.1.

Pentose and glucuronate interconversions
- H+ [extracellular space] + Ribitol [extracellular space] -> H+ [cytosol] + Ribitol [cytosol]. Ribitol transport in via proton symporter, no gene assigned.
- NAD+ + Ribitol <-> H+ + NADH + D-Ribulose in the cytosol. Ribitol dehydrogenase (EC 1.1.1.56), encoded by WP_047916309.1.

FUM transport
- Succinate [cytosol] + Fumarate [extracellular space] <-> Fumarate [cytosol] + Succinate [extracellular space]. Succinate:fumarate antiporter, encoded by WP_047915624.1.

Sulfur metabolism
- 3 Menaquinol 8 [cytosol] + 2 H+ [periplasm] + Sulfite [periplasm] -> 3 Menaquinone 8 [cytosol] + 3 H2O [periplasm] + Hydrogen sulfide [periplasm]. Sulfite reductase (menaquinol) periplasmic, no gene assigned.
- 8 H+ + Sulfite + 3 Ferredoxin (reduced form 4:2) -> 3 H2O + Hydrogen sulfide + 3 Ferredoxin (oxidized form 4:2) in the cytosol. Sulfite reductase (ferredoxin dependent), no gene assigned.

Lipopolysaccharide biosynthesis
- DTDP-L-rhamnose + NADP+ <-> DTDP-4-dehydro-6-deoxy-L-mannose + H+ + NADPH in the cytosol. DTDP-4-dehydrorhamnose reductase (EC 1.1.1.133), encoded by WP_047916376.1.

Glycine, serine, alanine, and threonine metabolism
- L-Allo-threonine -> Acetaldehyde + Glycine in the cytosol. L-allo-Threonine Aldolase (EC 4.1.2.5), encoded by WP_047915148.1.
- L-Threonine -> Acetaldehyde + Glycine in the cytosol. Threonine aldolase (EC 4.1.2.5), encoded by WP_047915148.1.

Tryptophan metabolism
- 2-Oxoglutarate + L-Tryptophan <-> L-Glutamate + Indolepyruvate in the cytosol. Tryptophan transaminase (EC 2.6.1.27), encoded by WP_047916401.1 or WP_099046805.1.

Aminosugar metabolism
- H2O + UDP-N-acetyl-D-glucosamine -> N-Acetyl-D-mannosamine + H+ + UDP in the cytosol. UDP-N-acetyl-D-glucosamine 2-epimerase (Hydrolysis) (EC 5.1.3.7), encoded by WP_047915831.1.

Xylan Metabolism
- 2 H2O + Xylotriose <-> 3 D-Xylose in the cytosol. Exo-xylosidase, encoded by WP_099046832.1.
- H2O + Xylobiose <-> 2 D-Xylose in the cytosol. Exo-xylosidase, encoded by WP_099046832.1.